Thyroid hormone synthesis - Dipodomys merriami (Merriam's kangaroo rat)
KEGG pathway dmer04918
Organism: Dipodomys merriami (Merriam's kangaroo rat) (Eukaryotes > Animals > Mammals > Rodents)
The steps and any description are KEGG's general ones. This genome's genes are matched to them by orthology.
Only part of this genome's gene assignments is listed here.
Class: Organismal Systems > Endocrine system

[Interactions and regulation (reference wiring, genes placed by orthology)]
* Tshb/Cga activates Tshr.
* Tshr activates 138837019 [GNAQ].
* 138837019 [GNAQ] activates Plcb2 group (Plcb2, Plcb1, Plcb4, 138806839 [PLCB], 138824260 [PLCB]).
* Plcb2 group activates Diacylglycerol and D-myo-Inositol 1,4,5-trisphosphate.
* D-myo-Inositol 1,4,5-trisphosphate activates Itpr1/Itpr2/138816317 [ITPR1].
* Diacylglycerol activates Prkca/Prkcb/Prkcg.
* Prkca/Prkcb/Prkcg activates Pax8 and Creb1 group (Creb1, Atf2, Atf4, Creb3l1, Creb5, Atf6b, 138813915 [CREB3], 138818604 [CREB3], 138828925 [CREB3]).
* Creb1 group induces expression of Tg.
* Pax8 induces expression of Tg.
* Adcy1 group (Adcy1, Adcy2, Adcy3, Adcy4, Adcy5, Adcy6, Adcy7, Adcy8) activates 3',5'-Cyclic AMP.
* 3',5'-Cyclic AMP activates Prkaca/Prkacb.
* Prkaca/Prkacb activates Pax8 and Creb1 group.
* 138813265 [ASGR1] binds Tg.
* 3-Iodo-L-tyrosine binds Tg.
* 3,5-Diiodo-L-tyrosine binds Tg.
* Triiodothyronine binds Tg.
* Thyroxine binds Tg.
* Lrp2 binds Tg.

[Genes]
* Gsr (138823193): glutathione reductase (NADPH) [K00383; EC 1.8.1.7]
* 138824073: glutathione peroxidase 1-like [K00432; EC 1.11.1.9]
* Gpx8 (138840673): probable glutathione peroxidase 8 isoform X1 [K00432; EC 1.11.1.9]
* 138811232: sodium/potassium-transporting ATPase subunit alpha [K01539; EC 7.2.2.13]
* Atp1a4 (138812240): sodium/potassium-transporting ATPase subunit alpha [K01539; EC 7.2.2.13]
* Atp1a2 (138812241): sodium/potassium-transporting ATPase subunit alpha [K01539; EC 7.2.2.13]
* 138813256: sodium/potassium-transporting ATPase subunit alpha [K01539; EC 7.2.2.13]
* Atp1a1 (138816580): sodium/potassium-transporting ATPase subunit alpha [K01539; EC 7.2.2.13]
* Atp1b2 (138813223): sodium/potassium-transporting ATPase subunit beta [K01540]
* Atp1b3 (138816037): sodium/potassium-transporting ATPase subunit beta [K01540]
* 138818182: sodium/potassium-transporting ATPase subunit beta [K01540]
* 138819688: sodium/potassium-transporting ATPase subunit beta [K01540]
* Atp1b4 (138839376): sodium/potassium-transporting ATPase subunit beta [K01540]
* Prkca (138807392): classical protein kinase C alpha type [K02677; EC 2.7.11.13]
* Tshr (138804949): thyrotropin receptor [K04249]
* Prkaca (138813751): protein kinase A [K04345; EC 2.7.11.11]
* Prkacb (138817048): protein kinase A [K04345; EC 2.7.11.11]
* Atf4 (138811766): cyclic AMP-dependent transcription factor ATF-4 [K04374]
* Atf2 (138825901): cyclic AMP-dependent transcription factor ATF-2 [K04450]
* 138837019: guanine nucleotide-binding protein G(q) subunit alpha [K04634]
* 138816317: inositol 1,4,5-triphosphate receptor type 1 [K04958]
* Itpr1 (138824767): inositol 1,4,5-triphosphate receptor type 1 [K04958]
* Itpr2 (138819987): inositol 1,4,5-triphosphate receptor type 2 [K04959]
* Tshb (138816575): (RefSeq) thyrotropin subunit beta isoform X1 [K05251]
* 138806839: phosphatidylinositol phospholipase C, beta [K05858; EC 3.1.4.11]
* Plcb2 (138816201): phosphatidylinositol phospholipase C, beta [K05858; EC 3.1.4.11]
* Plcb1 (138816730): phosphatidylinositol phospholipase C, beta [K05858; EC 3.1.4.11]
* Plcb4 (138816731): phosphatidylinositol phospholipase C, beta [K05858; EC 3.1.4.11]
* 138824260: phosphatidylinositol phospholipase C, beta [K05858; EC 3.1.4.11]
* Creb1 (138824599): cyclic AMP-responsive element-binding protein 1 [K05870]
* Lrp2 (138826309): low density lipoprotein-related protein 2 [K06233]
* Adcy1 (138822054): adenylate cyclase 1 [K08041; EC 4.6.1.1]
* Adcy2 (138841473): adenylate cyclase 2 [K08042; EC 4.6.1.1]
* Adcy3 (138829092): adenylate cyclase 3 [K08043; EC 4.6.1.1]
* Adcy4 (138829563): adenylate cyclase 4 [K08044; EC 4.6.1.1]
* Adcy5 (138832291): adenylate cyclase 5 [K08045; EC 4.6.1.1]
* Adcy6 (138840188): adenylate cyclase 6 [K08046; EC 4.6.1.1]
* Adcy7 (138820266): adenylate cyclase 7 [K08047; EC 4.6.1.1]
* Adcy8 (138806009): adenylate cyclase 8 [K08048; EC 4.6.1.1]
* Canx (138807946): calnexin [K08054]
* Cga (138819035): (RefSeq) glycoprotein hormones alpha chain [K08522]
* Creb5 (138810039): cyclic AMP-responsive element-binding protein 5 [K09047]
* 138813915: cyclic AMP-responsive element-binding protein 3-like protein 3 isoform X1 [K09048]
* 138818604: cyclic AMP-responsive element-binding protein 3-like isoform X1 [K09048]
* 138828925: cyclic AMP-responsive element-binding protein 3-like isoform X1 [K09048]
* Creb3l1 (138833942): cyclic AMP-responsive element-binding protein 3-like protein 1 isoform X1 [K09048]
* Atf6b (138828211): cyclic AMP-dependent transcription factor ATF-6 beta [K09049]
* Pax8 (138821184): paired box protein 8 [K09293]
* Nkx2-1 (138830385): homeobox protein Nkx-2.1 [K09342]
* Foxe3 (138803253): forkhead box protein E [K09398]
* Foxe1 (138816199): forkhead box protein E [K09398]
* Hsp90b1 (138806070): heat shock protein 90kDa beta [K09487]
* Hspa5 (138821374): endoplasmic reticulum chaperone BiP [K09490; EC 5.6.1.10]
* Pdia4 (138809901): protein disulfide-isomerase A4 [K09582; EC 5.3.4.1]
* 138813265: asialoglycoprotein receptor 1 [K10063]
* Tg (138806344): thyroglobulin [K10809]
* Duox1 (138804893): dual oxidase 1 isoform X1 [K13411; EC 1.6.3.1, 1.11.1.-]
* Slc5a5 (138817825): (RefSeq) sodium/iodide cotransporter [K14385]
* Slc26a4 (138809570): (RefSeq) pendrin [K14702]
* Iyd (138819407): iodotyrosine deiodinase [K17231; EC 1.21.1.1]
* Prkcb (138815053): classical protein kinase C beta type [K19662; EC 2.7.11.13]
* Prkcg (138812658): classical protein kinase C gamma type [K19663; EC 2.7.11.13]
* Ttr (138832058): (RefSeq) transthyretin [K20731]
* Serpina7 (138839432): thyroxine-binding globulin [K20734]
